A KEGG organism pathway
Organism: Mycoplasma mycoides subsp. mycoides izsam_mm5713 (Prokaryotes > Bacteria > Mycoplasmatota > Mycoplasma)
Genes are placed on KEGG's reference pathway by orthology. The organism may not use every step.

[Genes]
* rpoB (mycmycITA_01064): DNA-directed RNA polymerase subunit beta [K03043; EC 2.7.7.6]
* rpoC (mycmycITA_01065): DNA-directed RNA polymerase subunit beta' [K03046; EC 2.7.7.6]
* rpoA (mycmycITA_00761): DNA-directed RNA polymerase subunit alpha [K03040; EC 2.7.7.6]
* mycmycITA_00149: hypothetical protein [K03048]

This pathway is RNA polymerase - Mycoplasma mycoides subsp. mycoides izsam_mm5713.
KEGG pathway mmyi03020
Class: Genetic Information Processing > Transcription
